One subsystem of Path2Models BMID000000140564, a genome-scale metabolic model of Phytophthora infestans (strain T30-4): 2 reactions and 3 genes.
The model assigns no subsystems; reactions are grouped by the KEGG pathway of their KEGG reaction, so a group may be only a fragment of its pathway. Arrows are two-way because the pipeline did not curate directions.

reaction | equation | compartment | EC | gene rule | PMID
(3S)-3-hydroxyacyl-CoA hydro-lyase | H2O + 2,3-didehydroadipoyl-CoA ⇌ 3-hydroxyadipyl-CoA | intracellular | 4.2.1.17 | PITG_06693 or PITG_17406 | -
(S)-3-hydroxyacyl-CoA:NAD+ oxidoreductase | H(+) + NADH(2-) + 3-oxoadipyl-CoA(5-) ⇌ 3-hydroxyadipyl-CoA + NAD(+) | intracellular | 1.1.1.157, 1.1.1.35 | PITG_08061 | -

Subsystem: Caprolactam degradation